Biosynthesis of siderophore group nonribosomal peptides in Mycobacterium intracellulare MOTT-64
Subsystem of Path2Models BMID000000140280, a genome-scale metabolic model of Mycobacterium intracellulare MOTT-64. It holds 2 reactions and 2 genes.
The model assigns no subsystems; reactions are grouped by the KEGG pathway of their KEGG reaction, so a group may be only a fragment of its pathway. Arrows are two-way because the pipeline did not curate directions.

1. chorismate hydroxymutase (MNXR3070_i), EC 5.4.4.2, 5.4.99.6
   chorismate(2-) ⇌ isochorismate(2-)  (intracellular)
   Genes: OCQ_RS20140 or OCQ_RS07980
   KEGG R01717

2. isochorismate pyruvate-lyase (salicylate-forming) (MNXR9228_i), EC 4.2.99.21
   pyruvate + salicylate ⇌ isochorismate(2-)  (intracellular)
   Genes: OCQ_RS07980
   KEGG R06602